Chromatin organisation > DNA methylation > RNA-directed DNA methylation (RdDM) pathway > DNA methylation accessory complex (DDR)
Brachypodium distachyon, MapMan bin assignment (PLAZA 5.0)

Identifier: 12.5.1.14
Parent bin: Chromatin organisation > DNA methylation > RNA-directed DNA methylation (RdDM) pathway
Child terms with annotated genes: Chromatin organisation > DNA methylation > RNA-directed DNA methylation (RdDM) pathway > DNA methylation accessory complex (DDR) > component DRD1 (2); Chromatin organisation > DNA methylation > RNA-directed DNA methylation (RdDM) pathway > DNA methylation accessory complex (DDR) > component DMS3 (1); Chromatin organisation > DNA methylation > RNA-directed DNA methylation (RdDM) pathway > DNA methylation accessory complex (DDR) > component RDM1 (1)

Chromatin organisation > DNA methylation > RNA-directed DNA methylation (RdDM) pathway > DNA methylation accessory complex (DDR) > component DRD1 (2):
- LOC100826958 (protein CHROMATIN REMODELING 35)
- LOC100845500 (protein CHROMATIN REMODELING 35)

Chromatin organisation > DNA methylation > RNA-directed DNA methylation (RdDM) pathway > DNA methylation accessory complex (DDR) > component DMS3 (1):
LOC100843338

Chromatin organisation > DNA methylation > RNA-directed DNA methylation (RdDM) pathway > DNA methylation accessory complex (DDR) > component RDM1 (1):
Bradi1g35608
